Regulon: Aradu.M7213 targets
Species: Arachis duranensis
Database: PlantRegMap
Method: promoter motif matches that lie in conserved elements or pass the FunTFBS conservation filter

Targets with a functional binding site (FunTFBS) (22):
Aradu.29PYU, Aradu.2I2C0, Aradu.4YS1L, Aradu.65QW9, Aradu.A7WPS, Aradu.AN4MW, Aradu.D1MWR, Aradu.F48KW, Aradu.G1J98, Aradu.J9ALL, Aradu.L5P06, Aradu.N9HER, Aradu.Q5BHT, Aradu.QL7M2, Aradu.R25G5, Aradu.R9QAM, Aradu.RYY5P, Aradu.SN3II, Aradu.SR42N, Aradu.V7KPZ, Aradu.VAN9Z, Aradu.WIC97

Targets with a motif in a conserved element (149):
Aradu.02MM2, Aradu.073JP, Aradu.075C2, Aradu.08UAJ, Aradu.0D4S6, Aradu.0J9SH, Aradu.0M33I, Aradu.0QJ0H, Aradu.0YP72, Aradu.12PI4, Aradu.1DI8R, Aradu.1N9W3, Aradu.22647, Aradu.23E4R, Aradu.25NRX, Aradu.2A24V, Aradu.2A8ZQ, Aradu.2W9TG, Aradu.366AT, Aradu.36PEF, Aradu.3L1J2, Aradu.3Y26A, Aradu.3ZC2Z, Aradu.42J3J, Aradu.45B7A,
Aradu.4G24A, Aradu.4YA8F, Aradu.55BLM, Aradu.55ME1, Aradu.581DZ, Aradu.64HDX, Aradu.6D9LS, Aradu.6ZC1D, Aradu.70JJH, Aradu.76V5M, Aradu.7908M, Aradu.7IN97, Aradu.81GPB, Aradu.88AVX, Aradu.8E8GF, Aradu.8IK9I, Aradu.8ML5D, Aradu.8T3G1, Aradu.93CE1, Aradu.93YSZ, Aradu.95XQH, Aradu.96S2E, Aradu.9A1LY, Aradu.9B91T, Aradu.AA1T2,
Aradu.AK8B2, Aradu.AX5BM, Aradu.B1BA2, Aradu.BM68M, Aradu.C9E56, Aradu.CP2NF, Aradu.CU20J, Aradu.D000B, Aradu.D039U, Aradu.D5VFR, Aradu.DC866, Aradu.DE7H6, Aradu.DES3N, Aradu.DF8UA, Aradu.DS1CL, Aradu.E9JFH, Aradu.EB2XX, Aradu.ET8VH, Aradu.EU6TW, Aradu.EZ25P, Aradu.F2AKD, Aradu.FB1UL, Aradu.FJZ7Z, Aradu.G4NCZ, Aradu.G9RDZ,
Aradu.GNV1E, Aradu.HK2NU, Aradu.HN9IT, Aradu.HNC2N, Aradu.HU4L8, Aradu.I2RY9, Aradu.I45ZR, Aradu.I567U, Aradu.ILI4X, Aradu.IV1W2, Aradu.IYZ9W, Aradu.J3G31, Aradu.JF030, Aradu.JYB7T, Aradu.K8BR4, Aradu.KAB2Z, Aradu.KC3K1, Aradu.KD7QN, Aradu.KS2FL, Aradu.KT7QC, Aradu.KTD39, Aradu.L195Q, Aradu.L2J91, Aradu.L51MW, Aradu.L6509,
Aradu.LJ3LW, Aradu.LTA3C, Aradu.M7KAA, Aradu.N0B1Y, Aradu.N0WEE, Aradu.N4B3B, Aradu.NW6D6, Aradu.P9CXP, Aradu.PJ23Y, Aradu.Q0DH2, Aradu.Q3KFX, Aradu.Q57Z4, Aradu.QKQ8N, Aradu.QQB0D, Aradu.R23EZ, Aradu.R5JJ9, Aradu.RP61F, Aradu.RQH3E, Aradu.RVF1V, Aradu.S1N5F, Aradu.S9BZU, Aradu.SGK85, Aradu.SKS95, Aradu.SQT0N, Aradu.SV4JZ,
Aradu.T66QJ, Aradu.U2I8E, Aradu.U6HMB, Aradu.UX37F, Aradu.V1MDS, Aradu.V220X, Aradu.V3STG, Aradu.V6A3M, Aradu.V7KHD, Aradu.V9D7S, Aradu.VEM6N, Aradu.W0IT8, Aradu.WDS9Z, Aradu.WP4QF, Aradu.WR65A, Aradu.WX9M5, Aradu.X1W4U, Aradu.X3GYY, Aradu.XT75Q, Aradu.Y1DM8, Aradu.YR0IE, Aradu.Z80R6, Aradu.ZJ1WN, Aradu.ZU307
